Fatty acid beta-oxidation in Breoghania corrubedonensis

Class: Lipid metabolism. Proteins placed by automatic annotation (unreviewed entries).

Member: 3-hydroxyacyl-CoA dehydrogenase (EC 1.1.1.35). Genes: C8N35_1115 (A0A2T5UYH6), C8N35_101150 (A0A2T5VEC9)
  a (3S)-3-hydroxyacyl-CoA + NAD(+) = a 3-oxoacyl-CoA + NADH + H(+) [RHEA:22432]
Other members. Genes: C8N35_1183 (A0A2T5UN53)
